Fluorobenzoate degradation in unclassified Sutterellaceae (metagenomic species pangenome msp_1958)
Subsystem of Gut microbiome atlas model msp_1958, a genome-scale metabolic model of unclassified Sutterellaceae (metagenomic species pangenome msp_1958). It holds 5 reactions.
The model file names no subsystems; reactions are grouped by the subsystem or pathway that their identifiers have in BiGG, VMH, KEGG or MetaCyc, so a group may be only a fragment of its pathway.

- NADH + O2 + H+ + 2-Fluorobenzoate → NAD + 2-Fluorocyclohexadiene-cis,cis-1,2-diol-1-carboxylate in the cytosol. 2-fluorobenzoate,NADH:oxygen oxidoreductase (1,2-hydroxylating) (EC 1.14.12.10), no gene assigned.
- NADH + O2 + H+ + 2-Fluorobenzoate → NAD + 6-Fluorocyclohexadiene-cis,cis-1,2-diol-1-carboxylate in the cytosol. 2-fluorobenzoate,NADH:oxygen oxidoreductase (1,2-hydroxylating) (EC 1.14.12.10), no gene assigned.
- NADH + O2 + H+ + 3-Fluorobenzoate → NAD + 3-Fluorocyclohexadiene-cis,cis-1,2-diol-1-carboxylate in the cytosol. 3-fluorobenzoate,NADH:oxygen oxidoreductase (1,2-hydroxylating) (EC 1.14.12.10), no gene assigned.
- NADH + O2 + H+ + 3-Fluorobenzoate → NAD + 5-Fluorocyclohexadiene-cis,cis-1,2-diol-1-carboxylate in the cytosol. 3-fluorobenzoate,NADH:oxygen oxidoreductase (1,2-hydroxylating) (EC 1.14.12.10), no gene assigned.
- NADH + O2 + H+ + 4-Fluorobenzoate → NAD + 4-Fluorocyclohexadiene-cis,cis-1,2-diol-1-carboxylate in the cytosol. 4-fluorobenzoate,NADH:oxygen oxidoreductase (1,2-hydroxylating) (EC 1.14.12.10), no gene assigned.